Cell cycle organisation > organelle division > plastid division > FtsZ ring placement > assembly factor (MinE)
Asparagus officinalis, MapMan bin assignment (PLAZA 5.0)

Identifier: 13.6.1.2.3
Parent bin: Cell cycle organisation > organelle division > plastid division > FtsZ ring placement

Genes assigned to this bin (1):
- evm.TU.AsparagusV1_08.1392.V1.1
